# Ribosome - Fusobacterium mortiferum
KEGG pathway fmo03010
Organism: Fusobacterium mortiferum (Prokaryotes > Bacteria > Fusobacteriota > Fusobacterium)
The steps and any description are KEGG's general ones. This genome's genes are matched to them by orthology.
Class: Genetic Information Processing > Translation

Genes
  C4N19_00530: 16S ribosomal RNA [K01977]
  C4N19_01555: 16S ribosomal RNA [K01977]
  C4N19_01815: 16S ribosomal RNA [K01977]
  C4N19_02415: 16S ribosomal RNA [K01977]
  C4N19_02700: 16S ribosomal RNA [K01977]
  C4N19_02750: 16S ribosomal RNA [K01977]
  C4N19_03340: 16S ribosomal RNA [K01977]
  C4N19_03585: 16S ribosomal RNA [K01977]
  C4N19_00525: 23S ribosomal RNA [K01980]
  C4N19_01550: 23S ribosomal RNA [K01980]
  C4N19_01810: 23S ribosomal RNA [K01980]
  C4N19_02410: 23S ribosomal RNA [K01980]
  C4N19_02705: 23S ribosomal RNA [K01980]
  C4N19_02765: 23S ribosomal RNA [K01980]
  C4N19_03355: 23S ribosomal RNA [K01980]
  C4N19_03590: 23S ribosomal RNA [K01980]
  rrf (C4N19_00520): 5S ribosomal RNA [K01985]
  rrf (C4N19_03600): 5S ribosomal RNA [K01985]
  C4N19_01775: 50S ribosomal protein L1 [K02863]
  C4N19_01770: 50S ribosomal protein L10 [K02864]
  rplK (C4N19_01780): 50S ribosomal protein L11 [K02867]
  C4N19_01290: 50S ribosomal protein L13 [K02871]
  C4N19_02065: 50S ribosomal protein L14 [K02874]
  C4N19_02020: 50S ribosomal protein L15 [K02876]
  C4N19_02080: 50S ribosomal protein L16 [K02878]
  C4N19_01970: 50S ribosomal protein L17 [K02879]
  C4N19_02035: 50S ribosomal protein L18 [K02881]
  C4N19_01535: 50S ribosomal protein L19 [K02884]
  C4N19_02100: 50S ribosomal protein L2 [K02886]
  C4N19_05095: 50S ribosomal protein L20 [K02887]
  rplU (C4N19_00925): 50S ribosomal protein L21 [K02888]
  C4N19_02090: 50S ribosomal protein L22 [K02890]
  C4N19_02105: 50S ribosomal protein L23 [K02892]
  C4N19_02060: 50S ribosomal protein L24 [K02895]
  C4N19_00915: 50S ribosomal protein L27 [K02899]
  rpmB (C4N19_02305): 50S ribosomal protein L28 [K02902]
  C4N19_02075: 50S ribosomal protein L29 [K02904]
  C4N19_02115: 50S ribosomal protein L3 [K02906]
  C4N19_02025: 50S ribosomal protein L30 [K02907]
  rpmE (C4N19_00690): 50S ribosomal protein L31 [K02909]
  rpmF (C4N19_04065): 50S ribosomal protein L32 [K02911]
  rpmG (C4N19_01800): 50S ribosomal protein L33 [K02913]
  C4N19_02615: 50S ribosomal protein L34 [K02914]
  C4N19_05090: 50S ribosomal protein L35 [K02916]
  C4N19_01995: 50S ribosomal protein L36 [K02919]
  C4N19_02110: 50S ribosomal protein L4 [K02926]
  C4N19_02055: 50S ribosomal protein L5 [K02931]
  C4N19_02040: 50S ribosomal protein L6 [K02933]
  C4N19_01765: 50S ribosomal protein L7/L12 [K02935]
  rplI (C4N19_08625): 50S ribosomal protein L9 [K02939]
  C4N19_05130: 30S ribosomal protein S1 [K02945]
  C4N19_02120: 30S ribosomal protein S10 [K02946]
  C4N19_01985: 30S ribosomal protein S11 [K02948]
  C4N19_03725: 30S ribosomal protein S12 [K02950]
  C4N19_01990: 30S ribosomal protein S13 [K02952]
  C4N19_02050: 30S ribosomal protein S14 [K02954]
  C4N19_13290: 30S ribosomal protein S15 [K02956]
  rpsP (C4N19_04345): 30S ribosomal protein S16 [K02959]
  C4N19_02070: 30S ribosomal protein S17 [K02961]
  rpsR (C4N19_02340): 30S ribosomal protein S18 [K02963]
  C4N19_02095: 30S ribosomal protein S19 [K02965]
  rpsB (C4N19_01915): 30S ribosomal protein S2 [K02967]
  rpsT (C4N19_07575): 30S ribosomal protein S20 [K02968]
  C4N19_02085: 30S ribosomal protein S3 [K02982]
  C4N19_01980: 30S ribosomal protein S4 [K02986]
  C4N19_02030: 30S ribosomal protein S5 [K02988]
  rpsF (C4N19_02345): 30S ribosomal protein S6 [K02990]
  C4N19_03730: 30S ribosomal protein S7 [K02992]
  C4N19_02045: 30S ribosomal protein S8 [K02994]
  C4N19_01285: 30S ribosomal protein S9 [K02996]
